AGORA2 Acidovorax caeni R 24608: Reactions with no subsystem
Organism: Acidovorax caeni R 24608
20 reactions and 12 genes.

reaction | equation | compartment | EC | gene rule | PMID
ATP synthase (four protons for one ATP), periplasmatic | ADP [cytosol] + 4 proton [periplasm] + hydrogenphosphate [cytosol] -> ATP [cytosol] + Water [cytosol] + 3 proton [cytosol] | several | - | - | -
cytochrome-c oxidase (2 protons) | 2 Ferrocytochrome C + 2 proton + 0.5 O2 -> 2 Ferricytochrome c + Water | cytosol | 1.9.3.1 | (BN2503_RS11670 or BN2503_RS04930) or BN2503_RS11015 or BN2503_RS04935 or BN2503_RS11010 or BN2503_RS11005 or BN2503_RS11000 or BN2503_RS04950 | -
cytochrome-c oxidase (H+/e- = 2), periplasmatic | 2 Ferrocytochrome C [cytosol] + 6 proton [cytosol] + 0.5 O2 [cytosol] -> 2 Ferricytochrome c [cytosol] + Water [cytosol] + 4 proton [periplasm] | several | - | - | -
cytochrome oxidase bd (menaquinol-8: 2 protons), periplasmatic | 2 proton [cytosol] + Menaquinol 8 [cytosol] + 0.5 O2 [cytosol] -> Water [cytosol] + 2 proton [periplasm] + Menaquinone 8 [cytosol] | several | - | - | -
bio1 | 0.0079397 10-Formyltetrahydrofolate + 0.0079397 2-Demethylmenaquinone 8 + 0.0079397 5-Methyltetrahydrofolate + 0.0079397 acyl carrier protein + 0.0018061 Peptidoglycan polymer (n subunits) + 0.0079397 Adenosylcobalamin + 0.26756 L-alanine + 0.0079397 S-Adenosyl-L-methionine + 0.1934 L-arginine + 0.14833 L-asparagine + 0.14833 L-aspartate + 41.2914 ATP + 0.0079397 calcium(2+) + 0.0079397 Chloride + 0.0085871 cardiolipin (tetraoctadecanoyl, n-C18:0) + 0.0085871 cardiolipin (14-methyl-hexadecanoyl, anteiso-C17) + 0.0085871 cardiolipin (15-methyl-hexadecanoyl, iso-C17) + 0.0079397 Coenzyme A + 0.0079397 Co2+ + 0.025039 core oligosaccharide lipid A + 0.026124 CTP + 0.0079397 Cu2+ + 0.056954 L-cysteine + 0.0092698 dATP + 0.017599 dCTP + 0.017599 dGTP + DNA replication + 0.02504 dTDP-L-rhamnose + 0.0092698 dTTP + 0.0079397 Flavin adenine dinucleotide oxidized + 0.0079397 Fe2+ + 0.0079397 Fe3+ + 0.261 L-glutamine + 0.261 L-glutamate + 0.40933 Glycine + 0.0079397 Reduced glutathione + 0.042403 GTP + 41.257 proton + 0.081948 L-histidine + 0.27043 L-isoleucine + 0.0079397 potassium + 0.02504 KDO(2)-lipid IV(A) with laurate + 0.34746 L-leucine + 0.3237 L-lysine + 0.1135 L-methionine + 0.0079397 magnesium + 0.0079397 Mn2+ + 0.0079397 Menaquinone 8 + 0.0079397 Nicotinamide adenine dinucleotide + 0.0079397 Nicotinamide adenine dinucleotide phosphate + 0.0085871 phosphatidylethanolamine (dioctadecanoyl, n-C18:0) + 0.0085871 Phosphatidylethanolamine (14-methyl-hexadecanoyl, anteiso-C17) + 0.0085871 Phosphatidylethanolamine (15-methyl-hexadecanoyl, iso-C17) + 0.0085871 Phosphatidylglycerol (dioctadecanoyl, n-C18:0) + 0.0085871 Phosphatidylglycerol (14-methyl-hexadecanoyl, anteiso-C17) + 0.0085871 Phosphatidylglycerol (15-methyl-hexadecanoyl, iso-C17) + 0.17619 L-phenylalanine + 0.0079397 Protoheme + 0.16103 L-proline + Protein biosynthesis + 0.0079397 Putrescine + 0.0079397 Pyridoxal 5-phosphate + 0.0079397 Ubiquinone-8 + 0.0079397 Riboflavin + RNA transcription + 0.21675 L-serine + 0.0079397 Siroheme + 0.0079397 sulfate + 0.0079397 Spermidine + 0.0079397 5,6,7,8-Tetrahydrofolate + 0.0079397 Thiamine diphosphate + 0.18684 L-threonine + 0.054496 L-tryptophan + 0.11104 L-tyrosine + 0.0018061 Undecaprenyl diphosphate + 0.028225 UTP + 0.30772 L-valine + 0.0079397 Zinc -> 0.0072242 Peptidoglycan polymer (n-1 subunits) + 41.257 ADP + 0.0079397 apoprotein + Produced biomass + 0.0079397 Cobinamide + 0.0079397 5,6-Dimethylbenzimidazole + 45.354 Water + 41.2491 hydrogenphosphate + 0.18488 Diphosphate | cytosol | - | - | -
cytochrome oxidase bd (ubiquinol-8: 2 protons), periplasmatic | 2 proton [cytosol] + 0.5 O2 [cytosol] + Ubiquinol-8 [cytosol] -> Water [cytosol] + 2 proton [periplasm] + Ubiquinone-8 [cytosol] | several | - | - | -
formate dehydrogenase (quinone-8: 2 protons), periplasmatic | Formate [cytosol] + 3 proton [cytosol] + Ubiquinone-8 [cytosol] -> Carbon dioxide [cytosol] + 2 proton [periplasm] + Ubiquinol-8 [cytosol] | several | - | - | -
FMNH2-dependent monooxygenase | Reduced FMN + Isethionic acid + O2 -> FMN + glycolaldehyde + Water + proton + Sulfite | cytosol | 1.14.14.5 | BN2503_RS10050 | -
FMNH2-dependent monooxygenase (methanesulfonate) | Reduced FMN + methanesulfonate + O2 -> formaldehyde + FMN + Water + proton + Sulfite | cytosol | 1.14.14.34, 1.14.14.5, 1.14.14. | BN2503_RS10050 | -
FMNH2-dependent monooxygenase (ethanesulfonate) | ethanesulfonate + Reduced FMN + O2 -> Acetaldehyde + FMN + Water + proton + Sulfite | cytosol | - | BN2503_RS10050 | -
FMNH2-dependent monooxygenase (butanesulfonate) | butanesulfonate + Reduced FMN + O2 -> Butanal + FMN + Water + proton + Sulfite | cytosol | 1.14.14.5 | BN2503_RS10050 | -
FMN-dependent monooxygenase (hexanesulfonate) | Reduced FMN + hexanesulfonate + O2 -> FMN + Water + proton + hexanal + Sulfite | cytosol | - | BN2503_RS10050 | -
FMNH2-dependent monooxygenase (sulfoacetate) | Reduced FMN + O2 + sulfoacetate -> FMN + glyoxylate + Water + proton + Sulfite | cytosol | - | BN2503_RS10050 | -
ferredoxin oxidoreductase | Reduced ferredoxin + Nicotinamide adenine dinucleotide phosphate <-> Oxidized ferredoxin + proton + Nicotinamide adenine dinucleotide phosphate - reduced | cytosol | 1.18.1.2 | BN2503_RS17440 | -
hydrogenase (ubiquinone-8: 2 protons), periplasmatic | Hydrogen [cytosol] + 2 proton [cytosol] + Ubiquinone-8 [cytosol] -> 2 proton [periplasm] + Ubiquinol-8 [cytosol] | several | - | - | -
NADH dehydrogenase (ubiquinone-8 & 3.5 protons), periplasmatic | 4.5 proton [cytosol] + Nicotinamide adenine dinucleotide - reduced [cytosol] + Ubiquinone-8 [cytosol] -> 3.5 proton [periplasm] + Nicotinamide adenine dinucleotide [cytosol] + Ubiquinol-8 [cytosol] | several | - | - | -
Nitrate reductase (Ubiquinol-8), periplasmatic | 2 proton [cytosol] + Nitrate [cytosol] + Ubiquinol-8 [cytosol] -> Water [cytosol] + 2 proton [periplasm] + Nitrite [cytosol] + Ubiquinone-8 [cytosol] | several | - | - | -
nitrite Reductase (NADH) | 5 proton + 3 Nicotinamide adenine dinucleotide - reduced + Nitrite -> 2 Water + 3 Nicotinamide adenine dinucleotide + Ammonium | cytosol | 1.7.1.15 | BN2503_RS06775 and unknown gene and BN2503_RS06770 | -
Nitrite reductase (NADP) | 5 proton + 3 Nicotinamide adenine dinucleotide phosphate - reduced + Nitrite -> 2 Water + 3 Nicotinamide adenine dinucleotide phosphate + Ammonium | cytosol | 1.7.1.4 | BN2503_RS06775 or BN2503_RS06770 | -
Nitrate reductase (Menaquinol-8), periplasmatic | 2 proton [cytosol] + Menaquinol 8 [cytosol] + Nitrate [cytosol] -> Water [cytosol] + 2 proton [periplasm] + Menaquinone 8 [cytosol] + Nitrite [cytosol] | several | - | - | -

Genes: BN2503_RS11670, BN2503_RS04930, BN2503_RS11015, BN2503_RS04935, BN2503_RS11010, BN2503_RS11005, BN2503_RS11000, BN2503_RS04950, BN2503_RS10050, BN2503_RS17440, BN2503_RS06775, BN2503_RS06770